maker-scaffold1383-augustus-gene-0.26 targets (part 1 of 2)
Eragrostis tef, PlantRegMap

Method: promoter scan with the factor's binding motif, no further support

Genes with the motif in their promoter (818):
maker-scaffold4012-snap-gene-0.57, snap_masked-C8501633-abinit-gene-0.0, snap_masked-scaffold5286-abinit-gene-0.36, maker-scaffold857-augustus-gene-0.26, maker-scaffold3625-snap-gene-0.19, maker-scaffold1522-augustus-gene-1.15, maker-scaffold5681-snap-gene-0.34, maker-scaffold2814-augustus-gene-1.31, maker-scaffold783-augustus-gene-1.43, maker-scaffold8964-snap-gene-0.38, maker-scaffold6170-augustus-gene-1.20, maker-scaffold5973-snap-gene-0.33, maker-scaffold5985-snap-gene-0.40, maker-scaffold181-augustus-gene-2.35, maker-scaffold51-augustus-gene-0.51, maker-scaffold4647-snap-gene-1.44, maker-scaffold12706-augustus-gene-0.39, maker-scaffold2394-snap-gene-2.11, augustus_masked-scaffold2-abinit-gene-1.6, augustus_masked-scaffold11546-abinit-gene-0.1, maker-scaffold3333-augustus-gene-0.44, maker-scaffold8539-snap-gene-0.19, snap_masked-scaffold2913-abinit-gene-1.15, maker-scaffold8463-snap-gene-0.58, maker-scaffold6041-augustus-gene-0.17,
augustus_masked-scaffold12386-abinit-gene-0.0, maker-scaffold2031-snap-gene-0.41, maker-scaffold2025-augustus-gene-2.27, maker-scaffold1134-augustus-gene-0.20, maker-scaffold395-augustus-gene-1.21, maker-scaffold2922-augustus-gene-0.36, maker-scaffold243-snap-gene-0.35, maker-scaffold4293-snap-gene-0.35, augustus_masked-scaffold4637-abinit-gene-1.7, maker-scaffold4443-snap-gene-0.42, maker-scaffold5688-snap-gene-0.8, maker-scaffold2449-augustus-gene-0.31, maker-scaffold103-snap-gene-0.51, maker-scaffold4435-snap-gene-0.60, maker-scaffold889-augustus-gene-0.15, maker-scaffold3820-snap-gene-0.56, maker-scaffold457-augustus-gene-0.24, maker-scaffold2219-augustus-gene-1.25, maker-scaffold449-augustus-gene-2.30, maker-scaffold8814-snap-gene-0.16, maker-scaffold1413-augustus-gene-0.10, augustus_masked-scaffold3368-abinit-gene-0.2, augustus_masked-scaffold1734-abinit-gene-0.7, maker-scaffold29-augustus-gene-0.28, maker-scaffold2028-augustus-gene-2.29,
maker-scaffold12047-snap-gene-0.44, augustus_masked-scaffold2694-abinit-gene-2.9, maker-scaffold1314-augustus-gene-1.36, maker-scaffold3117-snap-gene-0.38, maker-scaffold2777-snap-gene-1.59, maker-scaffold9784-augustus-gene-0.9, maker-scaffold4655-augustus-gene-1.24, maker-scaffold489-snap-gene-1.59, maker-scaffold9480-snap-gene-0.28, maker-scaffold5297-augustus-gene-0.39, maker-scaffold2421-augustus-gene-1.20, maker-scaffold6199-augustus-gene-0.25, snap_masked-scaffold4510-abinit-gene-0.6, maker-scaffold7922-snap-gene-1.26, maker-scaffold1194-snap-gene-0.53, maker-scaffold7282-augustus-gene-0.52, maker-scaffold1104-snap-gene-0.52, augustus_masked-scaffold3352-abinit-gene-0.0, maker-scaffold3453-augustus-gene-0.37, maker-scaffold1585-snap-gene-0.43, maker-scaffold4585-snap-gene-1.46, maker-scaffold2744-snap-gene-0.23, maker-scaffold2497-augustus-gene-1.39, maker-scaffold552-snap-gene-1.35, maker-scaffold6918-snap-gene-0.29,
maker-scaffold5161-augustus-gene-0.18, maker-scaffold2-augustus-gene-1.26, snap_masked-scaffold2950-abinit-gene-1.21, augustus_masked-scaffold3574-abinit-gene-0.2, maker-scaffold6319-augustus-gene-0.24, maker-scaffold5081-snap-gene-0.49, maker-scaffold1197-augustus-gene-4.20, maker-scaffold6890-snap-gene-1.24, maker-scaffold4952-augustus-gene-0.33, maker-scaffold6435-augustus-gene-0.44, maker-scaffold4397-augustus-gene-0.24, maker-scaffold3911-snap-gene-2.11, maker-scaffold2676-snap-gene-1.22, maker-scaffold11258-snap-gene-0.13, snap_masked-scaffold4685-abinit-gene-0.13, maker-scaffold3808-snap-gene-0.5, maker-scaffold8463-snap-gene-0.56, maker-scaffold9718-snap-gene-0.18, maker-scaffold5417-augustus-gene-0.30, maker-scaffold138-snap-gene-0.55, maker-scaffold7292-augustus-gene-0.27, snap_masked-scaffold1769-abinit-gene-1.9, maker-scaffold2981-snap-gene-2.14, maker-scaffold13373-snap-gene-0.0, maker-scaffold4005-snap-gene-0.34,
maker-scaffold3336-augustus-gene-0.31, maker-scaffold4052-snap-gene-0.31, maker-scaffold3193-snap-gene-0.33, augustus_masked-scaffold8934-abinit-gene-2.0, maker-scaffold629-snap-gene-2.40, maker-scaffold10189-snap-gene-0.21, maker-scaffold10080-snap-gene-0.43, maker-scaffold1839-snap-gene-0.37, maker-scaffold3266-snap-gene-0.43, maker-scaffold1603-snap-gene-0.33, maker-scaffold1118-augustus-gene-2.30, augustus_masked-scaffold3009-abinit-gene-0.9, maker-scaffold9623-snap-gene-0.32, maker-C8531515-snap-gene-0.4, augustus_masked-scaffold3714-abinit-gene-0.6, maker-scaffold1860-augustus-gene-0.34, maker-scaffold5907-snap-gene-1.45, maker-scaffold4209-snap-gene-0.21, maker-scaffold3519-snap-gene-1.32, maker-scaffold2500-snap-gene-0.35, maker-scaffold3275-augustus-gene-1.14, maker-scaffold203-snap-gene-0.33, maker-scaffold7069-augustus-gene-0.28, augustus_masked-scaffold6040-abinit-gene-1.2, snap_masked-scaffold15274-abinit-gene-0.3,
snap_masked-scaffold1068-abinit-gene-2.31, maker-scaffold747-snap-gene-2.26, augustus_masked-scaffold366-abinit-gene-1.6, snap_masked-scaffold4546-abinit-gene-0.18, maker-scaffold4394-augustus-gene-0.26, maker-scaffold6922-augustus-gene-0.28, maker-scaffold8431-snap-gene-0.25, maker-scaffold3430-augustus-gene-1.53, snap_masked-scaffold8404-abinit-gene-0.21, maker-scaffold1098-snap-gene-3.33, maker-scaffold2662-augustus-gene-3.10, maker-scaffold763-snap-gene-1.27, snap_masked-scaffold3232-abinit-gene-0.3, snap_masked-scaffold10284-abinit-gene-0.36, maker-scaffold3698-snap-gene-0.24, maker-scaffold4802-snap-gene-0.63, maker-scaffold3272-snap-gene-0.41, maker-scaffold5225-augustus-gene-0.20, snap_masked-scaffold2727-abinit-gene-0.12, maker-scaffold1667-snap-gene-1.15, snap_masked-scaffold6167-abinit-gene-1.13, maker-scaffold3595-snap-gene-0.33, maker-scaffold3057-augustus-gene-1.20, maker-scaffold1913-snap-gene-0.45, maker-scaffold554-augustus-gene-0.28,
maker-scaffold11999-snap-gene-0.15, maker-scaffold3622-augustus-gene-0.29, maker-scaffold5062-snap-gene-2.58, maker-scaffold6847-augustus-gene-0.47, maker-scaffold5471-snap-gene-0.38, maker-scaffold3636-augustus-gene-0.11, snap_masked-scaffold8306-abinit-gene-0.7, snap_masked-scaffold1402-abinit-gene-1.15, maker-scaffold3662-snap-gene-0.14, maker-scaffold3981-augustus-gene-0.2, maker-scaffold4534-snap-gene-0.7, maker-scaffold3050-augustus-gene-0.24, maker-scaffold2409-snap-gene-1.19, maker-scaffold9064-snap-gene-1.29, maker-scaffold4730-augustus-gene-0.28, maker-scaffold18116-augustus-gene-0.14, augustus_masked-scaffold2972-abinit-gene-1.11, maker-scaffold5960-snap-gene-0.40, maker-scaffold4416-augustus-gene-0.5, maker-scaffold6992-snap-gene-0.11, snap_masked-scaffold6604-abinit-gene-0.16, maker-scaffold6884-augustus-gene-0.39, maker-scaffold2426-augustus-gene-0.31, maker-scaffold4926-snap-gene-0.32, maker-scaffold5448-augustus-gene-0.20,
maker-scaffold610-augustus-gene-1.38, maker-scaffold6004-augustus-gene-0.46, maker-scaffold6020-augustus-gene-1.28, maker-scaffold6812-augustus-gene-1.33, maker-scaffold7349-augustus-gene-1.34, maker-scaffold1479-snap-gene-0.46, augustus_masked-scaffold7347-abinit-gene-0.7, maker-scaffold10424-augustus-gene-0.19, maker-scaffold2397-snap-gene-0.39, maker-scaffold15305-snap-gene-0.11, maker-scaffold4122-snap-gene-0.35, maker-scaffold2093-augustus-gene-1.20, snap_masked-scaffold9112-abinit-gene-0.16, maker-scaffold8349-augustus-gene-0.20, maker-scaffold1325-augustus-gene-1.49, maker-scaffold7649-augustus-gene-0.40, maker-scaffold326-snap-gene-1.53, snap_masked-scaffold1906-abinit-gene-3.13, maker-scaffold330-augustus-gene-1.46, maker-scaffold2049-snap-gene-0.27, maker-scaffold2364-snap-gene-0.21, maker-scaffold2236-augustus-gene-0.32, maker-scaffold297-augustus-gene-0.40, maker-scaffold3829-snap-gene-1.69, maker-scaffold4589-augustus-gene-0.29,
maker-scaffold2063-snap-gene-1.35, maker-scaffold9283-snap-gene-0.28, snap_masked-scaffold2169-abinit-gene-2.27, maker-scaffold5926-augustus-gene-0.34, maker-scaffold599-snap-gene-1.46, maker-scaffold9992-augustus-gene-0.36, maker-scaffold1407-snap-gene-2.40, snap_masked-scaffold8195-abinit-gene-0.0, maker-scaffold1166-snap-gene-0.42, maker-scaffold11768-snap-gene-0.10, maker-scaffold6409-snap-gene-0.38, maker-scaffold97-augustus-gene-0.18, maker-scaffold5049-augustus-gene-1.17, maker-scaffold7549-snap-gene-0.29, maker-scaffold1292-augustus-gene-0.30, maker-scaffold5004-augustus-gene-0.12, snap_masked-scaffold3490-abinit-gene-0.20, maker-scaffold1459-augustus-gene-0.39, maker-scaffold2847-augustus-gene-1.33, maker-scaffold2703-augustus-gene-0.28, maker-scaffold3413-augustus-gene-0.39, maker-scaffold14932-snap-gene-0.13, maker-scaffold3091-augustus-gene-2.29, snap_masked-scaffold4627-abinit-gene-0.13, maker-scaffold3280-augustus-gene-1.36,
maker-scaffold848-augustus-gene-1.46, maker-scaffold2301-augustus-gene-2.44, augustus_masked-scaffold1245-abinit-gene-0.4, maker-scaffold3368-snap-gene-1.42, maker-scaffold2318-snap-gene-1.44, maker-scaffold867-augustus-gene-1.29, augustus_masked-scaffold981-abinit-gene-2.13, maker-scaffold1438-augustus-gene-2.23, maker-scaffold5860-snap-gene-0.33, maker-scaffold1138-snap-gene-0.35, maker-scaffold9162-augustus-gene-0.47, maker-scaffold2940-snap-gene-0.43, maker-scaffold7801-augustus-gene-0.9, maker-scaffold2676-snap-gene-1.20, maker-scaffold326-snap-gene-1.59, augustus_masked-scaffold553-abinit-gene-1.2, maker-scaffold10432-augustus-gene-0.16, maker-scaffold6528-snap-gene-0.14, maker-scaffold3070-augustus-gene-0.22, maker-scaffold2299-augustus-gene-0.22, maker-scaffold1292-snap-gene-1.50, maker-scaffold2876-augustus-gene-1.30, maker-scaffold2700-snap-gene-0.30, maker-scaffold643-augustus-gene-0.34, maker-scaffold4955-snap-gene-0.15,
maker-scaffold3057-augustus-gene-0.17, maker-scaffold7021-snap-gene-0.7, maker-scaffold12508-snap-gene-0.9, maker-scaffold554-augustus-gene-1.27, maker-scaffold4414-augustus-gene-0.34, maker-scaffold3958-augustus-gene-0.28, maker-scaffold3685-augustus-gene-0.29, maker-scaffold6813-augustus-gene-0.10, maker-scaffold5638-augustus-gene-0.29, maker-scaffold2572-snap-gene-1.32, maker-scaffold1056-augustus-gene-1.35, maker-scaffold5896-augustus-gene-0.26, maker-scaffold3926-snap-gene-1.18, maker-scaffold8645-snap-gene-0.6, augustus_masked-scaffold389-abinit-gene-0.10, maker-scaffold8878-augustus-gene-0.22, maker-scaffold2845-snap-gene-0.48, maker-scaffold1069-snap-gene-0.27, maker-scaffold4026-augustus-gene-0.27, maker-scaffold4970-augustus-gene-0.35, snap_masked-scaffold1743-abinit-gene-1.18, maker-scaffold1904-augustus-gene-0.42, maker-scaffold676-snap-gene-0.55, maker-scaffold7268-snap-gene-0.52, maker-scaffold1794-augustus-gene-0.32,
maker-scaffold426-snap-gene-1.51, maker-scaffold944-augustus-gene-1.35, maker-scaffold7968-augustus-gene-1.33, maker-scaffold4866-snap-gene-1.3, maker-scaffold5889-augustus-gene-0.29, maker-scaffold4795-snap-gene-1.44, maker-scaffold5557-snap-gene-0.35, maker-scaffold2782-snap-gene-1.36, snap_masked-scaffold1886-abinit-gene-0.21, maker-scaffold3775-snap-gene-0.34, maker-scaffold958-augustus-gene-0.36, maker-scaffold1039-snap-gene-0.53, augustus_masked-scaffold4762-abinit-gene-0.7, maker-scaffold611-augustus-gene-0.19, maker-scaffold7705-snap-gene-0.32, maker-scaffold4316-augustus-gene-1.47, maker-scaffold7713-snap-gene-0.27, maker-scaffold6369-augustus-gene-0.22, augustus_masked-scaffold9992-abinit-gene-0.10, maker-scaffold6989-augustus-gene-0.26, maker-scaffold5233-augustus-gene-0.28, maker-scaffold590-snap-gene-1.35, maker-scaffold2462-snap-gene-0.35, maker-scaffold1636-augustus-gene-0.31, maker-scaffold4342-augustus-gene-2.14,
maker-scaffold874-snap-gene-0.18, maker-scaffold1490-augustus-gene-0.33, maker-scaffold1298-augustus-gene-0.23, augustus_masked-scaffold803-abinit-gene-1.10, snap_masked-scaffold140-abinit-gene-0.12, maker-scaffold5311-augustus-gene-0.27, snap_masked-scaffold1253-abinit-gene-0.17, maker-scaffold14953-snap-gene-0.4, maker-scaffold8075-snap-gene-0.18, maker-scaffold12617-augustus-gene-0.5, maker-scaffold6237-snap-gene-0.35, maker-scaffold301-snap-gene-0.29, maker-scaffold4687-augustus-gene-0.34, maker-scaffold64-augustus-gene-0.17, augustus_masked-scaffold9117-abinit-gene-0.0, maker-scaffold1302-augustus-gene-1.38, maker-scaffold2511-snap-gene-0.28, maker-scaffold781-snap-gene-3.42, maker-scaffold1534-augustus-gene-0.13, maker-scaffold6538-augustus-gene-0.18, maker-scaffold10022-augustus-gene-0.16, maker-scaffold2587-snap-gene-0.11, maker-scaffold2408-snap-gene-0.32, snap_masked-scaffold2522-abinit-gene-0.16, snap_masked-scaffold5831-abinit-gene-0.18,
maker-scaffold3805-augustus-gene-0.28, maker-scaffold1152-augustus-gene-2.60, maker-scaffold2112-augustus-gene-0.33, maker-scaffold1701-snap-gene-3.22, maker-scaffold19468-augustus-gene-0.4, maker-scaffold592-augustus-gene-1.34, maker-scaffold10434-snap-gene-0.12, maker-scaffold654-augustus-gene-0.32, maker-scaffold1171-augustus-gene-1.40, maker-scaffold698-snap-gene-0.58, augustus_masked-C8523853-abinit-gene-0.0, augustus_masked-scaffold9162-abinit-gene-0.16, maker-scaffold1664-augustus-gene-0.46, augustus_masked-scaffold698-abinit-gene-0.8, maker-scaffold4128-augustus-gene-0.32, maker-C8469617-snap-gene-0.1, maker-scaffold1064-augustus-gene-3.13, maker-scaffold8420-augustus-gene-0.40, maker-scaffold6631-augustus-gene-0.30, maker-scaffold1860-snap-gene-0.41, augustus_masked-scaffold955-abinit-gene-1.7, maker-scaffold5659-snap-gene-0.51, maker-scaffold13420-augustus-gene-0.14, maker-scaffold3548-augustus-gene-0.40, maker-scaffold6015-snap-gene-0.21,
maker-scaffold1702-augustus-gene-0.34, maker-scaffold4524-snap-gene-0.21, snap_masked-scaffold7398-abinit-gene-0.19, maker-scaffold1595-augustus-gene-3.9, maker-scaffold237-augustus-gene-1.9, maker-scaffold3392-augustus-gene-0.61, snap_masked-scaffold7408-abinit-gene-0.29, snap_masked-scaffold520-abinit-gene-1.30, maker-scaffold968-snap-gene-0.31, maker-scaffold4399-snap-gene-0.36, maker-scaffold1466-snap-gene-1.23, maker-scaffold2486-augustus-gene-0.24, maker-scaffold2380-augustus-gene-2.39, maker-scaffold1433-augustus-gene-1.44, maker-scaffold3210-snap-gene-1.40, snap_masked-scaffold610-abinit-gene-2.38, maker-scaffold4057-augustus-gene-0.28, maker-scaffold1890-snap-gene-0.14, maker-scaffold8032-augustus-gene-1.21, maker-scaffold2201-snap-gene-0.37, maker-scaffold17332-snap-gene-0.5, maker-scaffold2717-augustus-gene-0.38, maker-scaffold9629-snap-gene-0.23, maker-scaffold1672-snap-gene-1.37, maker-scaffold10026-snap-gene-0.10,
maker-scaffold15458-augustus-gene-0.10, snap_masked-scaffold6057-abinit-gene-0.17, maker-scaffold5087-augustus-gene-1.25, maker-scaffold5610-snap-gene-0.33, maker-scaffold6332-snap-gene-0.15, maker-scaffold2448-snap-gene-0.28, snap_masked-scaffold11490-abinit-gene-0.9, snap_masked-scaffold8062-abinit-gene-0.22, maker-scaffold1727-snap-gene-0.42, maker-scaffold1438-augustus-gene-0.25, augustus_masked-scaffold5525-abinit-gene-0.1, maker-scaffold181-snap-gene-2.38, maker-scaffold11477-snap-gene-0.19, maker-scaffold1056-augustus-gene-0.41, maker-scaffold4122-augustus-gene-0.29, snap_masked-scaffold101-abinit-gene-0.11, maker-scaffold3832-snap-gene-0.18, maker-scaffold2296-snap-gene-0.52, snap_masked-scaffold2364-abinit-gene-0.9, augustus_masked-scaffold1152-abinit-gene-1.10, snap_masked-scaffold1240-abinit-gene-0.23, maker-scaffold1493-augustus-gene-0.33, maker-scaffold17955-augustus-gene-0.25, maker-scaffold2218-augustus-gene-0.21, maker-scaffold2754-augustus-gene-0.39,
maker-scaffold7352-snap-gene-1.30, maker-scaffold2301-augustus-gene-1.51, maker-scaffold2840-augustus-gene-1.41, maker-scaffold6369-augustus-gene-0.24, maker-scaffold3878-augustus-gene-0.23, augustus_masked-scaffold22226-abinit-gene-0.0, maker-scaffold1768-augustus-gene-0.20, maker-scaffold2905-augustus-gene-1.37, maker-scaffold3004-augustus-gene-1.27, maker-scaffold1508-snap-gene-1.46, maker-scaffold8935-snap-gene-0.21, augustus_masked-scaffold2034-abinit-gene-0.4, maker-scaffold2924-snap-gene-0.34, maker-scaffold7251-snap-gene-0.14, maker-scaffold2972-augustus-gene-1.53, maker-scaffold1280-augustus-gene-1.32, maker-scaffold1673-snap-gene-0.56, maker-scaffold155-snap-gene-1.20, maker-scaffold2256-augustus-gene-0.28, maker-scaffold10818-augustus-gene-1.19, maker-scaffold6034-augustus-gene-0.18, snap_masked-scaffold2986-abinit-gene-1.17, maker-scaffold8186-snap-gene-0.50, maker-scaffold578-augustus-gene-1.27, maker-scaffold14978-augustus-gene-0.2
